# Phytohormone action > brassinosteroid > perception and signal transduction > protein kinase (BIN2)

Organism: Brachypodium distachyon
Source: MapMan bin assignment (PLAZA 5.0)

Genes assigned to this bin (2):
- LOC100822328 (shaggy-related protein kinase GSK2)
- LOC100841209 (shaggy-related protein kinase GSK1)

Identifier: 11.3.2.3
Parent bin: Phytohormone action > brassinosteroid > perception and signal transduction
